Pentose phosphate pathway in Nocardioides marmotae

Class: Carbohydrate degradation. Proteins placed by automatic annotation (unreviewed entries).

Sub-pathway: D-glyceraldehyde 3-phosphate and beta-D-fructose 6-phosphate from D-ribose 5-phosphate and D-xylulose 5-phosphate (non-oxidative stage)
Step 2 of 3: transaldolase (EC 2.2.1.2). Genes: tal (GGQ22_06135, A0A6I3J2G7)
  D-sedoheptulose 7-phosphate + D-glyceraldehyde 3-phosphate = D-erythrose 4-phosphate + beta-D-fructose 6-phosphate [RHEA:17053]

Sub-pathway: D-ribulose 5-phosphate from D-glucose 6-phosphate (oxidative stage)
Step 1 of 3: glucose-6-phosphate dehydrogenase (NADP(+)) (EC 1.1.1.49); glucose-6-phosphate dehydrogenase [NAD(P)(+)] (EC 1.1.1.363). Genes: zwf (GGQ22_14280, A0A6I3JDK0), zwf (GGQ22_16625, A0A6I3JFD5), zwf (GGQ22_20550, A0A6I3JH26)
  D-glucose 6-phosphate + NADP(+) = 6-phospho-D-glucono-1,5-lactone + NADPH + H(+) [RHEA:15841]
Step 2 of 3: 6-phosphogluconolactonase (EC 3.1.1.31). Genes: pgl (GGQ22_06145, A0A6I3J9Z1)
  6-phospho-D-glucono-1,5-lactone + H2O = 6-phospho-D-gluconate + H(+) [RHEA:12556]
